autosomal recessive intellectual developmental disorder 65
Mus musculus, Rat Genome Database disease ontology annotations

An autosomal recessive intellectual developmental disorder that has material basis in homozygous or compound heterozygous mutation in the KDM5B gene on chromosome 1q32.

Identifier: DOID:0081226
Synonyms: INTELLECTUAL DISABILITY, AUTOSOMAL RECESSIVE 65; KDM5B-related condition; KDM5B-RELATED DISORDERS; Mental Retardation, Autosomal Recessive 65; MRT65
Parent terms: is a autosomal recessive intellectual developmental disorder
Evidence codes: ISO sequence orthology

Genes annotated directly (1):
- Kdm5b (lysine demethylase 5B): ISO from OMIM; ISO from ClinVar PMID:25741868
